Toluene degradation - Salipiger abyssi
KEGG pathway paby00623
Organism: Salipiger abyssi (Prokaryotes > Bacteria > Alphaproteobacteria > Salipiger)
Genes are placed on KEGG's reference pathway by orthology. The organism may not use every step.
Class: Metabolism > Xenobiotics biodegradation and metabolism

## Reactions
4-Methylcatechol => 3-Methyl-cis,cis-hexadienedioate. 4-Methylcatechol + Oxygen <=> 3-Methyl-cis,cis-hexadienedioate (R05299, EC 1.13.11.1). Catalysed by catechol 1,2-dioxygenase: Ga0080574_TMP2954.
3-Methyl-cis,cis-hexadienedioate => 4-Methylmuconolactone. 4-Methylmuconolactone <=> 3-Methyl-cis,cis-hexadienedioate (R05300, EC 5.5.1.1). Catalysed by muconate cycloisomerase: Ga0080574_TMP2952.
3-Methyl-cis,cis-hexadienedioate <=> 3-Methylmuconolactone (R09229, EC 5.5.1.1). Catalysed by muconate cycloisomerase: Ga0080574_TMP2952.
3-Chloro-2-methyldienelactone => 3-Chloro-2-methylmaleylacetate. 3-Chloro-2-methyldienelactone + H2O <=> 3-Chloro-2-methylmaleylacetate (R09220, EC 3.1.1.45). Catalysed by carboxymethylenebutenolidase: Ga0080574_TMP228.
2-Chloro-5-methyl-cis-dienelactone => 2-Chloro-5-methylmaleylacetate. 2-Chloro-5-methyl-cis-dienelactone + H2O <=> 2-Chloro-5-methylmaleylacetate (R09222, EC 3.1.1.45). Catalysed by carboxymethylenebutenolidase: Ga0080574_TMP228.
2-Chloro-5-methylmaleylacetate => 5-Methylmaleylacetate. 2-Chloro-5-methylmaleylacetate + NADH + H+ <=> 5-Methylmaleylacetate + NAD+ + Hydrochloric acid (R09223, EC 1.3.1.32). Catalysed by maleylacetate reductase: Ga0080574_TMP993.
5-Methylmaleylacetate => 2-Methyl-3-oxoadipate. 5-Methylmaleylacetate + NADH + H+ <=> 2-Methyl-3-oxoadipate + NAD+ (R09224, EC 1.3.1.32). Catalysed by maleylacetate reductase: Ga0080574_TMP993.
